Ubiquinone biosynthesis in Penicillium polonicum

Class: Cofactor biosynthesis. Proteins placed by automatic annotation (unreviewed entries).

Member: 2-methoxy-6-polyprenyl-1,4-benzoquinol methylase (EC 2.1.1.201). Genes: COQ5 (PENPOL_c015G05621, A0A1V6NAT3)
  a 2-methoxy-6-(all-trans-polyprenyl)benzene-1,4-diol + S-adenosyl-L-methionine = a 5-methoxy-2-methyl-3-(all-trans-polyprenyl)benzene-1,4-diol + S-adenosyl-L-homocysteine + H(+) [RHEA:28286]
Member: 3-demethylubiquinol 3-O-methyltransferase (EC 2.1.1.64); polyprenyldihydroxybenzoate methyltransferase (EC 2.1.1.114). Genes: COQ3 (PENPOL_c005G03707, A0A1V6NMG4)
  a 3-demethylubiquinol + S-adenosyl-L-methionine = a ubiquinol + S-adenosyl-L-homocysteine + H(+) [RHEA:44380]
  a 3-demethylubiquinone + S-adenosyl-L-methionine = a ubiquinone + S-adenosyl-L-homocysteine [RHEA:81215]
  a 3,4-dihydroxy-5-(all-trans-polyprenyl)benzoate + S-adenosyl-L-methionine = a 4-hydroxy-3-methoxy-5-(all-trans-polyprenyl)benzoate + S-adenosyl-L-homocysteine + H(+) [RHEA:44452]
Member: 4-hydroxybenzoate polyprenyltransferase (EC 2.5.1.39). Genes: PENPOL_c003G06440 (A0A1V6NS87)
  an all-trans-polyprenyl diphosphate + 4-hydroxybenzoate = a 4-hydroxy-3-(all-trans-polyprenyl)benzoate + diphosphate [RHEA:44504]
Member: 3-demethoxyubiquinol 3-hydroxylase (EC 1.14.99.60). Genes: COQ7 (PENPOL_c002G03406, A0A1V6NY03)
  a 5-methoxy-2-methyl-3-(all-trans-polyprenyl)benzene-1,4-diol + AH2 + O2 = a 3-demethylubiquinol + A + H2O [RHEA:50908]
Member: 4-hydroxy-3-methoxy-5-polyprenylbenzoate decarboxylase (EC 4.1.1.130). Genes: COQ4 (PENPOL_c002G03789, A0A1V6NY27)
  a 4-hydroxy-3-methoxy-5-(all-trans-polyprenyl)benzoate + H(+) = a 2-methoxy-6-(all-trans-polyprenyl)phenol + CO2 [RHEA:81179]
Member: 2-methoxy-6-polyprenylphenol 4-hydroxylase (EC 1.14.15.46); 4-hydroxy-3-polyprenylbenzoate 5-hydroxylase (EC 1.14.15.45). Genes: COQ6 (PENPOL_c006G01108, A0A1V6NJY0)
  a 2-methoxy-6-(all-trans-polyprenyl)phenol + 2 reduced [2Fe-2S]-[ferredoxin] + O2 + 2 H(+) = a 2-methoxy-6-(all-trans-polyprenyl)benzene-1,4-diol + 2 oxidized [2Fe-2S]-[ferredoxin] + H2O [RHEA:81183]
  a 4-hydroxy-3-(all-trans-polyprenyl)benzoate + 2 reduced [2Fe-2S]-[ferredoxin] + O2 + 2 H(+) = a 3,4-dihydroxy-5-(all-trans-polyprenyl)benzoate + 2 oxidized [2Fe-2S]-[ferredoxin] + H2O [RHEA:81195]
Other members. Genes: PENPOL_c006G04243 (A0A1V6NK43)
